Clusters of the STRING functional association network
Organism: Bacillus mycoides

Mixed, incl. Ammonia-lyase activity, and Lactoylglutathione lyase activity: yvgN, dsdA, ilvA, ARJ22601.1, ARJ22708.1, ARJ22766.1, ARJ22894.1, ARJ23661.1, sdaAA, sdaAB, ARJ24515.1, ARJ24788.1
Aldo-keto reductase family 5G, and D-isomer specific 2-hydroxyacid dehydrogenase, NAD-binding domain conserved site 1: yvgN, ARJ22708.1, ARJ23661.1, ARJ24515.1, ARJ24788.1
Mixed, incl. Proline metabolic process, and Cell activation: proC, pruA, ARJ25077.1, ARJ20658.1, ARJ21918.1, ARJ22458.1, agcS-3, ARJ22462.1, ARJ22463.1, ARJ22464.1, ARJ22465.1, ARJ22468.1, proA, proB, proC-2, proC-3, ARJ23789.1, ARJ23921.1, MscL, fadM, crcB, crcB-2
Proline metabolic process, and Fluoride transmembrane transport: proC, pruA, ARJ25077.1, ARJ20658.1, ARJ21918.1, ARJ22463.1, proA, proB, proC-2, proC-3, ARJ23789.1, ARJ23921.1, MscL, fadM, crcB, crcB-2
Proline metabolic process, and Peptidase S33: proC, pruA, ARJ21918.1, ARJ22463.1, proC-3, ARJ23789.1, fadM
Proline biosynthetic process, and Fluoride transmembrane transport: proA, proB, proC-2, ARJ23921.1, MscL, crcB, crcB-2
Mixed, incl. Proline racemase, and Sodium:alanine symporter: ARJ22458.1, agcS-3, ARJ22462.1, ARJ22464.1, ARJ22465.1, ARJ22468.1
Mixed, incl. Pyrimidine metabolism, and Nicotinate and nicotinamide metabolism: dck, tmk, nupC, ARJ20835.1, ARJ20836.1, ARJ20837.1, ARJ20838.1, pssA, deoD, ARJ21573.1, deoR, ARJ21579.1, deoC, ARJ21581.1, deoA, cdd, ARJ21584.1, ARJ21585.1, ARJ21610.1, ARJ21943.1, ARJ22273.1, PssA, B7492_14225, ARJ22322.1, ARJ22519.1, NupG, ARJ22648.1, ARJ22649.1, ARJ22650.1, cobB, ARJ23126.1, ARJ23238.1, ARJ23348.1, cinA, pgsA, ARJ23353.1, ARJ23357.1, ARJ23358.1, ARJ23359.1, ARJ23360.1, ARJ23361.1, deoA-2, ARJ23650.1, deoB, ARJ23664.1, cdd-2, ARJ23919.1, psd, ARJ24554.1, ARJ24578.1, ARJ24654.1, ARJ24700.1, ARJ24802.1, tdk
Pyrimidine metabolism, and Inosine-uridine preferring nucleoside hydrolase: dck, tmk, nupC, deoD, ARJ21573.1, deoR, deoC, deoA, cdd, ARJ22273.1, ARJ22322.1, ARJ22519.1, NupG, ARJ22648.1, ARJ22649.1, ARJ22650.1, cobB, ARJ23126.1, ARJ23238.1, deoA-2, ARJ23650.1, deoB, ARJ23664.1, cdd-2, ARJ23919.1, ARJ24578.1, ARJ24654.1, ARJ24700.1, ARJ24802.1, tdk
Pyrimidine metabolism, and Inosine-uridine preferring nucleoside hydrolase: dck, tmk, nupC, deoD, ARJ21573.1, deoR, deoC, deoA, cdd, ARJ22273.1, ARJ22322.1, ARJ22519.1, cobB, ARJ23126.1, ARJ23238.1, deoA-2, ARJ23650.1, deoB, ARJ23664.1, cdd-2, ARJ23919.1, ARJ24578.1, ARJ24700.1, tdk
Nicotinate and nicotinamide metabolism, and Pyrimidine nucleoside metabolic process: dck, deoD, ARJ21573.1, deoC, deoA, cdd, ARJ22273.1, ARJ22322.1, ARJ22519.1, cobB, ARJ23126.1, ARJ23238.1, deoA-2, ARJ23650.1, deoB, ARJ23664.1, cdd-2, ARJ24578.1, ARJ24700.1
Inosine-uridine preferring nucleoside hydrolase, and 5-Nucleotidase/apyrase: dck, ARJ21573.1, ARJ22273.1, ARJ22322.1, ARJ22519.1, ARJ23126.1, ARJ23238.1, ARJ23664.1, ARJ24578.1, ARJ24700.1
Inosine-uridine preferring nucleoside hydrolase: ARJ21573.1, ARJ22322.1, ARJ22519.1, ARJ23126.1, ARJ24700.1
Pyrimidine nucleoside metabolic process: deoA, cdd, deoA-2, ARJ23650.1, cdd-2
Large ribosomal subunit, and KOW (Kyprides, Ouzounis, Woese) motif.: rplA, rplW, rplV, rpmC, rplX, rpmD
Mixed, incl. CDP-alcohol phosphatidyltransferase, and N-acylphosphatidylethanolamine-specific phospholipase D activity: ARJ20835.1, ARJ20836.1, ARJ20837.1, ARJ20838.1, pssA, ARJ21610.1, ARJ21943.1, PssA, B7492_14225, ARJ23348.1, cinA, pgsA, ARJ23353.1, ARJ23357.1, ARJ23358.1, ARJ23359.1, ARJ23360.1, ARJ23361.1, psd, ARJ24554.1
Mixed, incl. CDP-alcohol phosphatidyltransferase, and N-acylphosphatidylethanolamine-specific phospholipase D activity: pssA, ARJ21943.1, PssA, B7492_14225, ARJ23348.1, cinA, pgsA, ARJ23353.1, ARJ23357.1, ARJ23358.1, ARJ23359.1, ARJ23360.1, ARJ23361.1, psd, ARJ24554.1
Mixed, incl. CDP-alcohol phosphatidyltransferase, and N-acylphosphatidylethanolamine-specific phospholipase D activity: pssA, ARJ21943.1, PssA, B7492_14225, ARJ23348.1, cinA, pgsA, ARJ23353.1, psd, ARJ24554.1
Mixed, incl. CDP-alcohol phosphatidyltransferase, and Phosphatidylglycerophosphatase activity: ARJ23348.1, cinA, pgsA, ARJ23353.1, ARJ24554.1
CDP-diacylglycerol-serine O-phosphatidyltransferase activity, and N-acylphosphatidylethanolamine-specific phospholipase D activity: pssA, ARJ21943.1, PssA, B7492_14225, psd
ABC transporter, permease, and ABC transporter: ARJ23357.1, ARJ23358.1, ARJ23359.1, ARJ23360.1, ARJ23361.1
Mixed, incl. dGTPase activity, and Dienelactone hydrolase family: ARJ20835.1, ARJ20836.1, ARJ20837.1, ARJ20838.1, ARJ21610.1
Mixed, incl. Exopeptidase activity, and EamA-like transporter family: ARJ20151.1, ARJ20152.1, ARJ20153.1, ARJ21097.1, ARJ21473.1, ARJ21632.1, ARJ21633.1, ARJ21634.1, ARJ21635.1, ARJ21636.1, pepD, ARJ22801.1, ARJ23016.1, ARJ23123.1, ARJ23125.1, panF, ARJ23128.1, pepT, ARJ23310.1, ARJ23444.1, ARJ23445.1, ARJ23756.1, aroQ, ARJ23759.1, ARJ23760.1, ARJ24140.1, ARJ24141.1, ARJ25200.1, ARJ24178.1, pepA, argS-2, ARJ24926.1, ARJ24927.1, ARJ25005.1
Mixed, incl. LD-carboxypeptidase N-terminal domain, and Glutathione metabolism: ARJ20151.1, ARJ20152.1, ARJ20153.1, ARJ21097.1, ARJ21632.1, ARJ21633.1, ARJ21634.1, ARJ21635.1, ARJ21636.1, pepD, ARJ22801.1, ARJ23016.1, ARJ23123.1, ARJ23125.1, panF, ARJ23128.1, pepA, argS-2, ARJ24926.1, ARJ24927.1, ARJ25005.1
Mixed, incl. LD-carboxypeptidase N-terminal domain, and Glutathione metabolism: ARJ21097.1, ARJ21632.1, ARJ21633.1, ARJ21634.1, ARJ21635.1, ARJ21636.1, pepD, ARJ22801.1, ARJ23016.1, pepA, argS-2, ARJ24926.1, ARJ24927.1, ARJ25005.1
LD-carboxypeptidase N-terminal domain, and Glutathione metabolism: ARJ21097.1, pepD, ARJ22801.1, ARJ23016.1, pepA, ARJ25005.1
Mixed, incl. Nitroreductase Frm2/Hbn1-like, and LD-carboxypeptidase N-terminal domain: ARJ21632.1, ARJ21633.1, ARJ21634.1, ARJ21635.1, ARJ21636.1
Mixed, incl. Dipeptide epimerase, and Export across plasma membrane: ARJ20151.1, ARJ20152.1, ARJ20153.1, ARJ23123.1, ARJ23125.1, panF, ARJ23128.1
Mixed, incl. Creatinase, N-terminal, and Aminopeptidase: ARJ21473.1, pepT, ARJ23310.1, ARJ23444.1, ARJ23445.1, ARJ23756.1, aroQ, ARJ23759.1, ARJ23760.1, ARJ24140.1, ARJ24141.1, ARJ25200.1, ARJ24178.1
Mixed, incl. Creatinase, N-terminal, and Peptidase family S51: ARJ21473.1, pepT, ARJ23310.1, ARJ23444.1, ARJ23445.1, ARJ25200.1, ARJ24178.1
Mixed, incl. Peptidyl-glutamine methylation, and Creatinase, N-terminal: ARJ23756.1, aroQ, ARJ23759.1, ARJ23760.1, ARJ24140.1, ARJ24141.1
Mixed, incl. RadC-like JAB domain, and Toll-like Receptor Cascades: yfkJ, ARJ20222.1, yihY, ARJ22889.1, B7492_23815, maf, ARJ24044.1
Mixed, incl. Prosthetic group metabolic process, and Nitrate assimilation: modB, modA, ARJ19972.1, fdhD, ARJ20335.1, ARJ20336.1, hmp, ARJ21402.1, ARJ21403.1, ARJ21404.1, fdhD-2, moaA, ARJ21408.1, ARJ21409.1, ARJ21410.1, moaD, moaC, ARJ21841.1, narH, narJ, narI, ARJ21845.1, moaA-2, ARJ21847.1, ARJ21848.1, ARJ21849.1, moaD-2, ARJ21851.1, ARJ21852.1, ARJ21853.1, nirD, nirB, ric, ARJ22036.1, ARJ22317.1, hcp, moaD-3, ARJ24299.1, mobB, ARJ24301.1, moaC-2, moaA-3, ARJ24340.1, moaB
Prosthetic group metabolic process, and Molybdate ion transport: modB, modA, ARJ19972.1, fdhD, ARJ20335.1, ARJ20336.1, ARJ21402.1, ARJ21403.1, ARJ21404.1, fdhD-2, moaA, ARJ21408.1, ARJ21409.1, ARJ21410.1, moaD, moaC, moaA-2, ARJ21847.1, ARJ21848.1, ARJ21849.1, moaD-2, moaD-3, ARJ24299.1, mobB, ARJ24301.1, moaC-2, moaA-3, ARJ24340.1, moaB
Prosthetic group metabolic process, and Molybdate ion transport: modB, modA, ARJ19972.1, moaA, ARJ21408.1, ARJ21409.1, ARJ21410.1, moaD, moaC, moaA-2, ARJ21847.1, ARJ21848.1, ARJ21849.1, moaD-2, moaD-3, ARJ24299.1, mobB, ARJ24301.1, moaC-2, moaA-3, ARJ24340.1, moaB
Prosthetic group metabolic process: moaA, ARJ21408.1, ARJ21409.1, ARJ21410.1, moaD, moaC, moaA-2, moaD-3, ARJ24299.1, mobB, ARJ24301.1, moaC-2, moaA-3, ARJ24340.1, moaB
Molybdenum cofactor biosynthesis: ARJ24301.1, moaC-2, moaA-3, ARJ24340.1, moaB
Prosthetic group metabolic process: ARJ21408.1, ARJ21409.1, ARJ21410.1, moaD, moaC, moaA-2
Mixed, incl. FdhD/NarQ family, and Formate dehydrogenase H, N-terminal: fdhD, ARJ20335.1, ARJ20336.1, ARJ21402.1, ARJ21403.1, ARJ21404.1, fdhD-2
Nitrate assimilation, and Response to nitrosative stress: hmp, ARJ21841.1, narH, narJ, narI, ARJ21845.1, ARJ21851.1, ARJ21852.1, ARJ21853.1, nirD, nirB, ric, ARJ22036.1, ARJ22317.1, hcp
